Entner-Doudoroff pathway in Lonsdalea britannica 477

Genome GCF_003515985.1 (Gammaproteobacteria); 1 of 1 orthologous groups present.

- Eda, 2-keto-3-deoxy-6-phosphogluconate aldolase (COG0800; EC 4.1.2.14): CKQ53_RS14920 (WP_094117539.1, 213 aa)
